A KEGG organism pathway
Organism: Garra rufa (doctor fish) (Eukaryotes > Animals > Fishes > Cypriniformes)
Derived from the reference map by orthology, which does not show that the pathway is active here.

[Reactions]
- L-Aspartate => Iminoaspartate. L-Aspartate + NAD+ <=> Iminoaspartate + NADH + H+ (R07410, EC 1.4.1.21). Catalysed by aspartate dehydrogenase: aspdh (141336009).
- L-Aspartate => Iminoaspartate. L-Aspartate + NADP+ <=> Iminoaspartate + NADPH + H+ (R07407, EC 1.4.1.21). Catalysed by aspartate dehydrogenase: aspdh.
- Nicotinate D-ribonucleotide <=> Deamino-NAD+. ATP + Nicotinate D-ribonucleotide <=> Diphosphate + Deamino-NAD+ (R03005, EC 2.7.7.1, 2.7.7.18). Catalysed by nicotinamide mononucleotide adenylyltransferase: nmnat1 (141291094), nmnat2 (141343938), nmnat3 (141344967).
- Nicotinate D-ribonucleotide <=> Nicotinate. Nicotinate D-ribonucleotide + Diphosphate + ADP + Orthophosphate <=> Nicotinate + 5-Phospho-alpha-D-ribose 1-diphosphate + ATP + H2O + H+ (R01724, EC 6.3.4.21). Catalysed by nicotinate phosphoribosyltransferase: naprt (141283633).
- Nicotinate D-ribonucleotide => Nicotinate D-ribonucleoside. Nicotinate D-ribonucleotide + H2O <=> Nicotinate D-ribonucleoside + Orthophosphate (R03346, EC 3.1.3.5). Catalysed by 5'-nucleotidase: nt5c1aa (141289627), 141292836, nt5c1ab (141295877), 141298152, nt5c2l1 (141299333), 141301875, 141325264, nt5c2a (141325276), nt5c1ba (141325281), nt5c1bb (141348900); 5'-nucleotidase: nt5e (141283553).
- Nicotinate D-ribonucleoside <=> Nicotinate. Nicotinate D-ribonucleoside + Orthophosphate <=> Nicotinate + alpha-D-Ribose 1-phosphate + H+ (R02295, EC 2.4.2.1). Catalysed by purine-nucleoside phosphorylase: pnp4a (141294007), pnp5a (141331421), pnp4b (141342625), 141343734, 141344187, pnp6 (141345613).
- Nicotinate D-ribonucleoside => Nicotinate D-ribonucleotide. Nicotinate D-ribonucleotide + ADP <=> Nicotinate D-ribonucleoside + ATP (R03347, EC 2.7.1.173). Catalysed by nicotinamide/nicotinate riboside kinase: nmrk1 (141334524), mibp (141338663), nmrk2 (141344247), mibp2 (141345506).
- Deamino-NAD+ => Nicotinate D-ribonucleotide. Deamino-NAD+ + H2O <=> AMP + Nicotinate D-ribonucleotide (R03004, EC 3.6.1.22, 3.6.1.9). Catalysed by ectonucleotide pyrophosphatase/phosphodiesterase family member 1/3: 141348628; NAD+ diphosphatase: nudt12 (141287365), 141287778, nudt13 (141297290).
- NAD+ => Nicotinamide. NAD+ + H2O <=> Nicotinamide + ADP-ribose (R00102, EC 3.2.2.6). Catalysed by NAD(+) hydrolase SARM1: sarm1 (141284752).
- 1-Methylnicotinamide => N1-Methyl-4-pyridone-5-carboxamide. 1-Methylnicotinamide + Oxygen + H2O <=> N1-Methyl-4-pyridone-5-carboxamide + Hydrogen peroxide + H+ (R04085, EC 1.2.3.1). Catalysed by aldehyde oxidase: aox5 (141338045), 141338364, aox6 (141338365).
- 1-Methylnicotinamide => N1-Methyl-2-pyridone-5-carboxamide. 1-Methylnicotinamide + Oxygen + H2O <=> N1-Methyl-2-pyridone-5-carboxamide + Hydrogen peroxide + H+ (R08408, EC 1.2.3.1). Catalysed by aldehyde oxidase: aox5, 141338364, aox6.
- NAD+ => Nicotinamide D-ribonucleotide. NAD+ + H2O <=> AMP + Nicotinamide D-ribonucleotide (R00103, EC 3.6.1.22, 3.6.1.9). Catalysed by ectonucleotide pyrophosphatase/phosphodiesterase family member 1/3: 141348628; NAD+ diphosphatase: nudt12, 141287778, nudt13.
- Nicotinamide D-ribonucleotide <=> NAD+. ATP + Nicotinamide D-ribonucleotide <=> Diphosphate + NAD+ (R00137, EC 2.7.7.1, 2.7.7.18). Catalysed by nicotinamide mononucleotide adenylyltransferase: nmnat1, nmnat2, nmnat3.
- NAD+ => NADP+. ATP + NAD+ <=> ADP + NADP+ (R00104, EC 2.7.1.23). Catalysed by NAD+ kinase: nadka (141286899), nadk2 (141292585), nadkb (141344757).
- NAD+ => Nicotinamide. NAD+ + Histone N6-acetyl-L-lysine + H2O <=> Nicotinamide + Histone-L-lysine + O-Acetyl-ADP-ribose + H+ (R10633, EC 2.3.1.286). Catalysed by NAD-dependent protein deacetylase sirtuin 2: sirt2 (141284551); NAD-dependent protein deacetylase sirtuin 3: sirt3 (141331822), 141345456; NAD-dependent protein deacetylase sirtuin 6: sirt6 (141344231); NAD-dependent protein deacetylase sirtuin 7: sirt7 (141338342).
- NAD+ => Nicotinamide. NAD+ + Protein N6-acetyl-L-lysine + H2O <=> Nicotinamide + Protein lysine + O-Acetyl-ADP-ribose + H+ (R10634, EC 2.3.1.286). Catalysed by NAD-dependent protein deacetylase sirtuin 2: sirt2; NAD-dependent protein deacetylase sirtuin 3: sirt3, 141345456; NAD-dependent protein deacetylase sirtuin 6: sirt6; NAD-dependent protein deacetylase sirtuin 7: sirt7.
- NAD+ <=> NADP+. NADPH + NAD+ + H+ <=> NADP+ + NADH + H+ (R13176, EC 7.1.1.1). Catalysed by proton-translocating NAD(P)+ transhydrogenase: 141292712, nnt2 (141345178).
- Nicotinamide D-ribonucleotide <=> Nicotinamide. Nicotinamide D-ribonucleotide + Diphosphate <=> Nicotinamide + 5-Phospho-alpha-D-ribose 1-diphosphate (R01271, EC 2.4.2.12). Catalysed by nicotinamide phosphoribosyltransferase: nampt2 (141293735).
- Nicotinamide D-ribonucleotide => Nicotinamide-beta-riboside. Nicotinamide D-ribonucleotide + H2O <=> Nicotinamide-beta-riboside + Orthophosphate (R02323, EC 3.1.3.5). Catalysed by 5'-nucleotidase: nt5c1aa, 141292836, nt5c1ab, 141298152, nt5c2l1, 141301875, 141325264, nt5c2a, nt5c1ba, nt5c1bb; 5'-nucleotidase: nt5e.
- Nicotinamide-beta-riboside <=> Nicotinamide. Nicotinamide-beta-riboside + Orthophosphate <=> Nicotinamide + alpha-D-Ribose 1-phosphate (R02294, EC 2.4.2.1). Catalysed by purine-nucleoside phosphorylase: pnp4a, pnp5a, pnp4b, 141343734, 141344187, pnp6.
- Nicotinamide-beta-riboside => Nicotinamide D-ribonucleotide. ATP + Nicotinamide-beta-riboside <=> ADP + Nicotinamide D-ribonucleotide (R02324, EC 2.7.1.22). Catalysed by nicotinamide/nicotinate riboside kinase: nmrk1, mibp, nmrk2, mibp2.

Name of this pathway: Nicotinate and nicotinamide metabolism - Garra rufa (doctor fish)
KEGG pathway grf00760
Class: Metabolism > Metabolism of cofactors and vitamins
